Pathway: Mycolic acid biosynthesis - Corynebacterium pelargi
KEGG pathway cpeg00074
Organism: Corynebacterium pelargi (Prokaryotes > Bacteria > Actinomycetota > Corynebacterium)
Genes are placed on KEGG's reference pathway by orthology. The organism may not use every step.
Class: Metabolism > Lipid metabolism

Mycolic acids are alpha-alkyl, beta-hydroxy long-chain fatty acids, which are essential components of the cell walls of mycobacteria and related bacteria such as Nocardia and Rhodococcus. The structures of mycolic acids are composed of a meromycolic chain and an alpha-branch. Functional groups and carbon chain lengths vary depending on the genus, species and strain levels of bacteria. Corynebacteria also synthesize mycolic acids, called corynomycolic acids, which are shorter and less modified than mycobacterial mycolic acids. In mycobacteria, the biosynthetic pathway starts with de novo synthesis and elongation of fatty acids by FAS I and FAS II, respectively. FAS II products undergo further elongation, desaturation and modification to produce meromycolic acids, while carboxylation of very-long-chain acyl-CoA further elongated by FAS I yields carboxyacyl-CoA (alpha-branch). Mycolic beta-ketoester formed by condensation of the activated meromycolic chain and the carboxylated acyl chain, upon reduction, leads to the mature mycolate, TMM (trehalose monomycolate). Mycolyltransferase (Ag85) then catalyzes the transfer of a mycolate from TMM to the cell wall arabinogalactan and to other TMMs to form mAGP and TDM (trehalose dimycolate), respectively.

Mycolic acid biosynthesis, meromycolic acid + alpha-carboxyacyl-CoA + trehalose => TMM => TDM/mAGP/GMM (module M00887, complete in this genome)
(1) Very-long-chain acyl-CoA => Very-long-chain alpha-carboxyacyl-CoA. ATP + Very-long-chain acyl-CoA + HCO3- <=> ADP + Orthophosphate + Very-long-chain alpha-carboxyacyl-CoA (R13256, EC 6.4.1.-). Catalysed by acetyl-CoA/propionyl-CoA/long-chain acyl-CoA carboxylase, biotin carboxylase, biotin carboxyl carrier protein: accC2 (CPELA_08545); long-chain acyl-CoA carboxylase carboxyl transferase subunit: accD1 (CPELA_00985); propionyl-CoA/long-chain acyl-CoA carboxylase carboxyl transferase subunit: accD3 (CPELA_08480), accD4 (CPELA_08495); acyl-CoA carboxylase epsilon subunit: CPELA_08500.
(2) New starting compound: Meromycolic acid => Meromycoloyl-[acp Pks13]. ATP + Meromycolic acid + Acyl-carrier protein <=> AMP + Diphosphate + Meromycoloyl-[acp Pks13] (R13274, EC 6.2.1.-). Catalysed by fatty acyl-AMP ligase FadD32: CPELA_00945.
(3) Meromycoloyl-[acp Pks13] + Very-long-chain alpha-carboxyacyl-CoA + alpha,alpha-Trehalose => Trehalose mycolic-beta-ketoester. Meromycoloyl-[acp] + Very-long-chain alpha-carboxyacyl-CoA + alpha,alpha-Trehalose <=> Trehalose mycolic-beta-ketoester + CoA + CO2 + Acyl-carrier protein (R13275). Catalysed by polyketide synthase 13: ppsA (CPELA_00980).
(4) Trehalose mycolic-beta-ketoester => Trehalose monomycolate. Trehalose monomycolate + NADP+ <=> Trehalose mycolic-beta-ketoester + NADPH + H+ (R13276). Catalysed by mycolic acid reductase: fabG3 (CPELA_02600).
(5) Trehalose monomycolate => Trehalose dimycolate. 2 Trehalose monomycolate <=> alpha,alpha-Trehalose + Trehalose dimycolate (R13277, EC 2.3.1.122). Catalysed by diacylglycerol O-acyltransferase / trehalose O-mycolyltransferase / mycolyltransferase Ag85: fbpC1 (CPELA_00925).
(6) From the product of step 4: Trehalose monomycolate => mAGP. Trehalose monomycolate + AGP <=> alpha,alpha-Trehalose + mAGP (R13278, EC 2.3.1.-). Catalysed by diacylglycerol O-acyltransferase / trehalose O-mycolyltransferase / mycolyltransferase Ag85: fbpC1.
(7) From the product of step 4: Trehalose monomycolate + D-Glucose => Glucose monomycolate. Trehalose monomycolate + D-Glucose <=> alpha,alpha-Trehalose + Glucose monomycolate (R13280, EC 2.3.1.-). Catalysed by diacylglycerol O-acyltransferase / trehalose O-mycolyltransferase / mycolyltransferase Ag85: fbpC1.

Further reactions
Acetyl-CoA => Malonyl-CoA. ATP + Acetyl-CoA + HCO3- <=> ADP + Orthophosphate + Malonyl-CoA (R00742, EC 6.4.1.2). Catalysed by acetyl-CoA/propionyl-CoA/long-chain acyl-CoA carboxylase, biotin carboxylase, biotin carboxyl carrier protein: accC2.
Malonyl-CoA + Acyl-carrier protein => Malonyl-[acyl-carrier protein]. Malonyl-CoA + Acyl-carrier protein <=> CoA + Malonyl-[acyl-carrier protein] (R01626, EC 2.3.1.-). Catalysed by fatty acid synthase, bacteria type: kasB (CPELA_02550).
Apo-[acyl-carrier protein] => Acyl-carrier protein. CoA + Apo-[acyl-carrier protein] <=> Adenosine 3',5'-bisphosphate + Acyl-carrier protein (R01625, EC 2.7.8.7). Catalysed by holo-[acyl-carrier protein] synthase: acpS (CPELA_02555); enterobactin synthetase component D / holo-[acyl-carrier protein] synthase: npt (CPELA_04515).

Modules complete in this genome
Mycolic acid biosynthesis, meromycolic acid + alpha-carboxyacyl-CoA + trehalose => TMM => TDM/mAGP/GMM (M00887)
